Nucleotides in Aquifex aeolicus VF5
Subsystem of EMBL GEMs Aquifex aeolicus VF5, a genome-scale metabolic model of Aquifex aeolicus VF5. It holds 3 reactions and 2 genes.
The model file names no subsystems; reactions are grouped by the subsystem or pathway that their identifiers have in BiGG, VMH, KEGG or MetaCyc, so a group may be only a fragment of its pathway.

reaction | equation | compartment | EC | gene rule | PMID
ADKd: Adenylate kinase (d form) | DAMP + DATP <-> 2 DADP | cytosol | - | NP_213050.1 | -
CYTK2_1: Adenylate kinase | CTP + DCMP <-> CDP + DCDP | cytosol | - | - | -
SADT: Sulfate adenylyltransferase | ATP + H+ + Sulfate -> Adenosine 5'-phosphosulfate + Diphosphate | cytosol | 2.7.7.4 | NP_213737.1 | -